UDP-alpha-D-glucuronate biosynthesis in Pedobacter petrophilus

Class: Nucleotide-sugar biosynthesis. Proteins placed by automatic annotation (unreviewed entries).

Sub-pathway: UDP-alpha-D-glucuronate from UDP-alpha-D-glucose
Step 1 of 1: UDP-glucose 6-dehydrogenase (EC 1.1.1.22). Genes: GJU39_02350 (A0A7K0FTF4)
  UDP-alpha-D-glucose + 2 NAD(+) + H2O = UDP-alpha-D-glucuronate + 2 NADH + 3 H(+) [RHEA:23596]
